Organism: Umbelopsis isabellina. Proteins placed by automatic annotation (unreviewed entries).

Sub-pathway: 2-hydroxy-3-oxobutyl phosphate from D-ribulose 5-phosphate
Step 1 of 1: 3,4-dihydroxy-2-butanone-4-phosphate synthase (EC 4.1.99.12). Genes: INT43_005543 (A0A8H7PLE9)
  D-ribulose 5-phosphate = (2S)-2-hydroxy-3-oxobutyl phosphate + formate + H(+) [RHEA:18457]

Sub-pathway: riboflavin from 2-hydroxy-3-oxobutyl phosphate and 5-amino-6-(D-ribitylamino)uracil
Step 1 of 2: 6,7-dimethyl-8-ribityllumazine synthase (EC 2.5.1.78). Genes: INT43_006976 (A0A8H7PY43)
  (2S)-2-hydroxy-3-oxobutyl phosphate + 5-amino-6-(D-ribitylamino)uracil = 6,7-dimethyl-8-(1-D-ribityl)lumazine + phosphate + 2 H2O + H(+) [RHEA:26152]

Pathway: riboflavin biosynthesis (cofactor biosynthesis) in Umbelopsis isabellina.
